EMBL GEMs Lactobacillus coryniformis subsp coryniformis KCTC 3167 DSM 20001: Glutamate metabolism
Organism: Lactobacillus coryniformis subsp coryniformis KCTC 3167 DSM 20001
4 reactions and 4 genes.
The model file names no subsystems; reactions are grouped by the subsystem or pathway that their identifiers have in BiGG, VMH, KEGG or MetaCyc, so a group may be only a fragment of its pathway.

- ATP + L-Glutamate + Ammonium -> ADP + L-Glutamine + H+ + Phosphate in the cytosol. Glutamine synthetase (EC 6.3.1.2), encoded by WP_003677307.1.
- 2-Oxoglutarate + L-Glutamine + H+ + Nicotinamide adenine dinucleotide - reduced -> 2 L-Glutamate + Nicotinamide adenine dinucleotide in the cytosol. Glutamate synthase  NADH2 (EC 1.4.1.14), encoded by WP_010012070.1.
- L-Glutamate + H2O + Nicotinamide adenine dinucleotide phosphate <-> 2-Oxoglutarate + H+ + Nicotinamide adenine dinucleotide phosphate - reduced + Ammonium in the cytosol. Glutamate dehydrogenase (NADP) (EC 1.4.1.4), encoded by WP_003678044.1.
- 2-Oxoglutarate + L-Glutamine + H+ + Nicotinamide adenine dinucleotide phosphate - reduced -> 2 L-Glutamate + Nicotinamide adenine dinucleotide phosphate in the cytosol. Glutamate synthase (NADPH) (EC 1.4.1.13), encoded by WP_010012070.1 and WP_010012071.1.